DUMP biosynthesis in Megasphaera micronuciformis F0359

Class: Pyrimidine metabolism. Proteins placed by automatic annotation (unreviewed entries).

Sub-pathway: dUMP from dCTP
Step 1 of 1: dCTP deaminase (dUMP-forming) (EC 3.5.4.30). Genes: dcd (HMPREF9429_01303, E2ZCD1)
  dCTP + 2 H2O = dUMP + NH4(+) + diphosphate [RHEA:19205]
